Clusters of the STRING functional association network
Organism: Aspergillus sclerotialis

MHC class II antigen presentation, and Serine-type endopeptidase activity: PHISCL_11225 (Carboxypeptidase); PHISCL_10991 (Aspartic-type endopeptidase CTSD); PHISCL_10544 (Serine protease); PHISCL_10513 (Serine protease); PHISCL_10413 (Serine protease); PHISCL_09900 (NmrA-like family); PHISCL_11096 (Uncharacterized protein); PHISCL_09117 (Carboxypeptidase); PHISCL_08164 (Uncharacterized protein); PHISCL_07667 (Sialidase domain-containing protein); PHISCL_07116 (Vacuolar protease A); PHISCL_07126 (Uncharacterized protein); PHISCL_07559 (Aspartic-type endopeptidase CTSD); PHISCL_09208 (Uncharacterized protein); PHISCL_05054 (Carboxypeptidase S1); PHISCL_04775 (NB-ARC domain protein); PHISCL_04705 (Uncharacterized protein); PHISCL_09911 (RING-type domain-containing protein); PHISCL_06383 (Carboxypeptidase); PHISCL_10432 (NB-ARC domain protein); PHISCL_09432 (Protease); PHISCL_03921 (Peptidase A1 domain-containing protein); PHISCL_05709 (Uncharacterized protein); PHISCL_03801 (Ring finger protein); PHISCL_03794 (Peptidase_S8 domain-containing protein); PHISCL_03996 (Kex protein); PHISCL_03416 (Uncharacterized protein); PHISCL_03119 (Carboxypeptidase); PHISCL_03230 (Aspartic endopeptidase); PHISCL_02983 (Serine protease); PHISCL_02480 (Carboxypeptidase); PHISCL_07492 (Tripeptidyl-peptidase); PHISCL_08163 (Uncharacterized protein); PHISCL_02035 (Carboxypeptidase); PHISCL_02236 (Carboxypeptidase); PHISCL_01022 (Uncharacterized protein); PHISCL_00891 (RING finger); PHISCL_00667 (Uncharacterized protein); PHISCL_00196 (Uncharacterized protein); PHISCL_00115 (Beta-galactosidase); PHISCL_00210 (A-pheromone processing metallopeptidase Ste23); PHISCL_00674 (Carboxypeptidase); PHISCL_04956 (Uncharacterized protein); PHISCL_00658 (Uncharacterized protein); PHISCL_03619 (Uncharacterized protein); PHISCL_04125 (Uncharacterized protein); PHISCL_01851 (RING finger domain protein); PHISCL_00558 (Carboxypeptidase)
MHC class II antigen presentation, and Asexual sporulation resulting in formation of a cellular spore: PHISCL_11225 (Carboxypeptidase); PHISCL_10991 (Aspartic-type endopeptidase CTSD); PHISCL_10544 (Serine protease); PHISCL_10513 (Serine protease); PHISCL_10413 (Serine protease); PHISCL_09900 (NmrA-like family); PHISCL_11096 (Uncharacterized protein); PHISCL_09117 (Carboxypeptidase); PHISCL_08164 (Uncharacterized protein); PHISCL_07667 (Sialidase domain-containing protein); PHISCL_07116 (Vacuolar protease A); PHISCL_07559 (Aspartic-type endopeptidase CTSD); PHISCL_05054 (Carboxypeptidase S1); PHISCL_04775 (NB-ARC domain protein); PHISCL_04705 (Uncharacterized protein); PHISCL_06383 (Carboxypeptidase); PHISCL_10432 (NB-ARC domain protein); PHISCL_09432 (Protease); PHISCL_03921 (Peptidase A1 domain-containing protein); PHISCL_05709 (Uncharacterized protein); PHISCL_03119 (Carboxypeptidase); PHISCL_03230 (Aspartic endopeptidase); PHISCL_02480 (Carboxypeptidase); PHISCL_07492 (Tripeptidyl-peptidase); PHISCL_08163 (Uncharacterized protein); PHISCL_02035 (Carboxypeptidase); PHISCL_02236 (Carboxypeptidase); PHISCL_00115 (Beta-galactosidase); PHISCL_00210 (A-pheromone processing metallopeptidase Ste23); PHISCL_00674 (Carboxypeptidase); PHISCL_04956 (Uncharacterized protein); PHISCL_00658 (Uncharacterized protein); PHISCL_03619 (Uncharacterized protein); PHISCL_00558 (Carboxypeptidase)
MHC class II antigen presentation, and Asexual sporulation resulting in formation of a cellular spore: PHISCL_11225 (Carboxypeptidase); PHISCL_10991 (Aspartic-type endopeptidase CTSD); PHISCL_10544 (Serine protease); PHISCL_10513 (Serine protease); PHISCL_10413 (Serine protease); PHISCL_09900 (NmrA-like family); PHISCL_11096 (Uncharacterized protein); PHISCL_08164 (Uncharacterized protein); PHISCL_07667 (Sialidase domain-containing protein); PHISCL_07116 (Vacuolar protease A); PHISCL_07559 (Aspartic-type endopeptidase CTSD); PHISCL_05054 (Carboxypeptidase S1); PHISCL_04775 (NB-ARC domain protein); PHISCL_06383 (Carboxypeptidase); PHISCL_10432 (NB-ARC domain protein); PHISCL_09432 (Protease); PHISCL_03921 (Peptidase A1 domain-containing protein); PHISCL_05709 (Uncharacterized protein); PHISCL_03230 (Aspartic endopeptidase); PHISCL_02480 (Carboxypeptidase); PHISCL_07492 (Tripeptidyl-peptidase); PHISCL_08163 (Uncharacterized protein); PHISCL_02035 (Carboxypeptidase); PHISCL_02236 (Carboxypeptidase); PHISCL_00115 (Beta-galactosidase); PHISCL_00210 (A-pheromone processing metallopeptidase Ste23); PHISCL_00674 (Carboxypeptidase); PHISCL_00658 (Uncharacterized protein); PHISCL_03619 (Uncharacterized protein)
MHC class II antigen presentation, and Asexual sporulation resulting in formation of a cellular spore: PHISCL_11225 (Carboxypeptidase); PHISCL_10991 (Aspartic-type endopeptidase CTSD); PHISCL_10544 (Serine protease); PHISCL_10513 (Serine protease); PHISCL_10413 (Serine protease); PHISCL_09900 (NmrA-like family); PHISCL_11096 (Uncharacterized protein); PHISCL_08164 (Uncharacterized protein); PHISCL_07116 (Vacuolar protease A); PHISCL_07559 (Aspartic-type endopeptidase CTSD); PHISCL_04775 (NB-ARC domain protein); PHISCL_10432 (NB-ARC domain protein); PHISCL_03230 (Aspartic endopeptidase); PHISCL_02480 (Carboxypeptidase); PHISCL_08163 (Uncharacterized protein); PHISCL_02035 (Carboxypeptidase); PHISCL_00210 (A-pheromone processing metallopeptidase Ste23); PHISCL_00658 (Uncharacterized protein); PHISCL_03619 (Uncharacterized protein)
Mixed, incl. Aspartic peptidase A1 family, and Asexual sporulation resulting in formation of a cellular spore: PHISCL_10991 (Aspartic-type endopeptidase CTSD); PHISCL_10544 (Serine protease); PHISCL_10513 (Serine protease); PHISCL_10413 (Serine protease); PHISCL_11096 (Uncharacterized protein); PHISCL_07116 (Vacuolar protease A); PHISCL_07559 (Aspartic-type endopeptidase CTSD); PHISCL_03230 (Aspartic endopeptidase); PHISCL_02480 (Carboxypeptidase); PHISCL_02035 (Carboxypeptidase); PHISCL_00210 (A-pheromone processing metallopeptidase Ste23); PHISCL_00658 (Uncharacterized protein)
Asexual sporulation resulting in formation of a cellular spore, and Aspartic peptidase A1 family: PHISCL_10544 (Serine protease); PHISCL_10513 (Serine protease); PHISCL_10413 (Serine protease); PHISCL_07116 (Vacuolar protease A); PHISCL_03230 (Aspartic endopeptidase); PHISCL_02480 (Carboxypeptidase)
Deactivation of the beta-catenin transactivating complex, and Metal binding domain of Ada: PHISCL_07744 (HTH araC/xylS-type domain-containing protein); PHISCL_06854 (Uridine kinase); PHISCL_04598 (Lipase_GDSL domain-containing protein); PHISCL_04599 (HMG box transcriptional regulator); PHISCL_02249 (Finger domain protein); PHISCL_00085 (HTH araC/xylS-type domain-containing protein); PHISCL_03452 (HMG box protein); PHISCL_01317 (Uncharacterized protein); PHISCL_02318 (Uracil phosphoribosyltransferase); PHISCL_01288 (Extracellular serine-rich protein)
Mixed, incl. Pepsin-like domain, and PDZ domain 6: PHISCL_10991 (Aspartic-type endopeptidase CTSD); PHISCL_11096 (Uncharacterized protein); PHISCL_07559 (Aspartic-type endopeptidase CTSD); PHISCL_02035 (Carboxypeptidase); PHISCL_00210 (A-pheromone processing metallopeptidase Ste23); PHISCL_00658 (Uncharacterized protein)
Ubiquitin-conjugating enzyme E2-binding protein, and NB-ARC domain: PHISCL_09900 (NmrA-like family); PHISCL_08164 (Uncharacterized protein); PHISCL_04775 (NB-ARC domain protein); PHISCL_10432 (NB-ARC domain protein); PHISCL_08163 (Uncharacterized protein); PHISCL_03619 (Uncharacterized protein)
Deactivation of the beta-catenin transactivating complex, and Phosphoribulokinase/uridine kinase: PHISCL_06854 (Uridine kinase); PHISCL_03452 (HMG box protein); PHISCL_01317 (Uncharacterized protein); PHISCL_02318 (Uracil phosphoribosyltransferase); PHISCL_01288 (Extracellular serine-rich protein)
Mixed, incl. Sialic acid metabolism, and Xylanase inhibitor N-terminal: PHISCL_07667 (Sialidase domain-containing protein); PHISCL_05054 (Carboxypeptidase S1); PHISCL_09432 (Protease); PHISCL_05709 (Uncharacterized protein); PHISCL_00115 (Beta-galactosidase); PHISCL_00674 (Carboxypeptidase)
Peptidase S8, subtilisin-related, and Zinc finger, RING-type: PHISCL_07126 (Uncharacterized protein); PHISCL_09911 (RING-type domain-containing protein); PHISCL_03801 (Ring finger protein); PHISCL_03794 (Peptidase_S8 domain-containing protein); PHISCL_03996 (Kex protein); PHISCL_03416 (Uncharacterized protein); PHISCL_02983 (Serine protease); PHISCL_01022 (Uncharacterized protein); PHISCL_00891 (RING finger); PHISCL_00196 (Uncharacterized protein); PHISCL_04125 (Uncharacterized protein); PHISCL_01851 (RING finger domain protein)
Peptidase S8, subtilisin-related, and Zinc finger, RING-CH-type: PHISCL_09911 (RING-type domain-containing protein); PHISCL_03801 (Ring finger protein); PHISCL_03794 (Peptidase_S8 domain-containing protein); PHISCL_03996 (Kex protein); PHISCL_02983 (Serine protease); PHISCL_00891 (RING finger)
Fucosidase activity: PHISCL_09025 (Uncharacterized protein); PHISCL_04944 (Uncharacterized protein); PHISCL_01435 (Uncharacterized protein); PHISCL_00897 (Glyco_hyd_65N_2 domain-containing protein); PHISCL_00666 (Uncharacterized protein)
Mixed, incl. Helix loop helix domain, and Caspase domain: PHISCL_10855 (BHLH domain-containing protein); PHISCL_10581 (BAX inhibitor family protein); PHISCL_09586 (Conserved membrane protein); PHISCL_09075 (BAX inhibitor family protein); PHISCL_08331 (Helix-loop-helix DNA-binding domain-containing protein); PHISCL_07493 (BHLH domain-containing protein); PHISCL_06258 (Uncharacterized protein); PHISCL_03732 (Transcription factor); PHISCL_03040 (Aspartyl aminopeptidase); PHISCL_01738 (Patched sphingolipid transporter Ncr1); PHISCL_07715 (INSIG domain-containing protein); PHISCL_05221 (tRNA pseudouridine synthase); PHISCL_00851 (Transcription factor); PHISCL_01471 (Subtilase family); PHISCL_03086 (Uncharacterized protein); PHISCL_03039 (DUF1746 domain-containing protein); PHISCL_01878 (RING finger ubiquitin ligase)
Mixed, incl. Helix loop helix domain, and Dsc E3 ubiquitin ligase complex: PHISCL_10855 (BHLH domain-containing protein); PHISCL_09586 (Conserved membrane protein); PHISCL_08331 (Helix-loop-helix DNA-binding domain-containing protein); PHISCL_07493 (BHLH domain-containing protein); PHISCL_03732 (Transcription factor); PHISCL_01738 (Patched sphingolipid transporter Ncr1); PHISCL_07715 (INSIG domain-containing protein); PHISCL_05221 (tRNA pseudouridine synthase); PHISCL_00851 (Transcription factor); PHISCL_01471 (Subtilase family); PHISCL_03039 (DUF1746 domain-containing protein); PHISCL_01878 (RING finger ubiquitin ligase)
Mixed, incl. Sterol-sensing domain, and Regulation of glycolytic process: PHISCL_07493 (BHLH domain-containing protein); PHISCL_01738 (Patched sphingolipid transporter Ncr1); PHISCL_07715 (INSIG domain-containing protein); PHISCL_00851 (Transcription factor); PHISCL_01471 (Subtilase family)
Caspase domain, and Bax inhibitor 1-related: PHISCL_10581 (BAX inhibitor family protein); PHISCL_09075 (BAX inhibitor family protein); PHISCL_06258 (Uncharacterized protein); PHISCL_03040 (Aspartyl aminopeptidase); PHISCL_03086 (Uncharacterized protein)
Mostly uncharacterized, incl. Sec39 domain, and NF-kappa-B inhibitor-like protein 1: PHISCL_10116 (Protein transport protein Sec39); PHISCL_10142 (Uncharacterized protein); PHISCL_09435 (Uncharacterized protein); PHISCL_08795 (Uncharacterized protein); PHISCL_11239 (F-box domain protein); PHISCL_07395 (Uncharacterized protein); PHISCL_11039 (Uncharacterized protein); PHISCL_08008 (Uncharacterized protein); PHISCL_07047 (Finger domain-containing protein); PHISCL_08364 (Uncharacterized protein); PHISCL_07028 (Uncharacterized protein); PHISCL_07290 (Palmitoyltransferase); PHISCL_06232 (Uncharacterized protein); PHISCL_06213 (Uncharacterized protein); PHISCL_06290 (Uncharacterized protein); PHISCL_06759 (Gti1/Pac2 family); PHISCL_06051 (BTB domain-containing protein); PHISCL_07620 (Uncharacterized protein); PHISCL_10828 (Methyltransferase); PHISCL_05442 (Uncharacterized protein); PHISCL_05233 (Uncharacterized protein); PHISCL_04690 (Uncharacterized protein); PHISCL_03800 (Uncharacterized protein); PHISCL_09001 (Uncharacterized protein); PHISCL_07280 (Uncharacterized protein); PHISCL_07140 (Uncharacterized protein); PHISCL_03076 (Uncharacterized protein); PHISCL_02802 (Uncharacterized protein); PHISCL_02921 (R3H domain protein); PHISCL_02368 (Uncharacterized protein); PHISCL_02331 (GAL4); PHISCL_07531 (Uncharacterized protein); PHISCL_06049 (Uncharacterized protein); PHISCL_03858 (Uncharacterized protein); PHISCL_02239 (Uncharacterized protein); PHISCL_03437 (Uncharacterized protein); PHISCL_01209 (Uncharacterized protein); PHISCL_02648 (DUF2052 domain-containing protein); PHISCL_06050 (Uncharacterized protein); PHISCL_04655 (Uncharacterized protein); PHISCL_06787 (Uncharacterized protein); PHISCL_01254 (Protein transport protein Sec39); PHISCL_02030 (DUF2293 domain-containing protein); PHISCL_00417 (Uncharacterized protein); PHISCL_00809 (Uncharacterized protein); PHISCL_03769 (Transcriptional regulatory protein pro1); PHISCL_02920 (R3H domain protein); PHISCL_01147 (Uncharacterized protein); PHISCL_02510 (Uncharacterized protein); PHISCL_01138 (Uncharacterized protein)
Mostly uncharacterized, incl. NF-kappa-B inhibitor-like protein 1, and Galactose metabolic process: PHISCL_10142 (Uncharacterized protein); PHISCL_08795 (Uncharacterized protein); PHISCL_11239 (F-box domain protein); PHISCL_11039 (Uncharacterized protein); PHISCL_08008 (Uncharacterized protein); PHISCL_08364 (Uncharacterized protein); PHISCL_07028 (Uncharacterized protein); PHISCL_06232 (Uncharacterized protein); PHISCL_06213 (Uncharacterized protein); PHISCL_06290 (Uncharacterized protein); PHISCL_06759 (Gti1/Pac2 family); PHISCL_06051 (BTB domain-containing protein); PHISCL_10828 (Methyltransferase); PHISCL_05442 (Uncharacterized protein); PHISCL_05233 (Uncharacterized protein); PHISCL_04690 (Uncharacterized protein); PHISCL_03800 (Uncharacterized protein); PHISCL_09001 (Uncharacterized protein); PHISCL_07140 (Uncharacterized protein); PHISCL_03076 (Uncharacterized protein); PHISCL_02802 (Uncharacterized protein); PHISCL_02921 (R3H domain protein); PHISCL_07531 (Uncharacterized protein); PHISCL_06049 (Uncharacterized protein); PHISCL_03858 (Uncharacterized protein); PHISCL_02239 (Uncharacterized protein); PHISCL_03437 (Uncharacterized protein); PHISCL_02648 (DUF2052 domain-containing protein); PHISCL_06050 (Uncharacterized protein); PHISCL_06787 (Uncharacterized protein); PHISCL_02030 (DUF2293 domain-containing protein); PHISCL_00809 (Uncharacterized protein); PHISCL_03769 (Transcriptional regulatory protein pro1); PHISCL_02920 (R3H domain protein); PHISCL_01147 (Uncharacterized protein); PHISCL_02510 (Uncharacterized protein); PHISCL_01138 (Uncharacterized protein)
Mostly uncharacterized, incl. NF-kappa-B inhibitor-like protein 1, and Gti1/Pac2 family: PHISCL_11239 (F-box domain protein); PHISCL_11039 (Uncharacterized protein); PHISCL_08364 (Uncharacterized protein); PHISCL_07028 (Uncharacterized protein); PHISCL_06213 (Uncharacterized protein); PHISCL_06290 (Uncharacterized protein); PHISCL_06759 (Gti1/Pac2 family); PHISCL_06051 (BTB domain-containing protein); PHISCL_10828 (Methyltransferase); PHISCL_05442 (Uncharacterized protein); PHISCL_05233 (Uncharacterized protein); PHISCL_04690 (Uncharacterized protein); PHISCL_02802 (Uncharacterized protein); PHISCL_07531 (Uncharacterized protein); PHISCL_06049 (Uncharacterized protein); PHISCL_03858 (Uncharacterized protein); PHISCL_02239 (Uncharacterized protein); PHISCL_06050 (Uncharacterized protein); PHISCL_06787 (Uncharacterized protein); PHISCL_03769 (Transcriptional regulatory protein pro1); PHISCL_01138 (Uncharacterized protein)
Mixed, incl. Phosphatidylinositol 3-kinase binding, and WNT ligand biogenesis and trafficking: PHISCL_11239 (F-box domain protein); PHISCL_11039 (Uncharacterized protein); PHISCL_06213 (Uncharacterized protein); PHISCL_06051 (BTB domain-containing protein); PHISCL_05442 (Uncharacterized protein); PHISCL_05233 (Uncharacterized protein); PHISCL_02802 (Uncharacterized protein); PHISCL_06049 (Uncharacterized protein); PHISCL_06050 (Uncharacterized protein); PHISCL_01138 (Uncharacterized protein)
Mixed, incl. BTB/POZ domain, and Carbohydrate:cation symporter activity: PHISCL_06213 (Uncharacterized protein); PHISCL_06051 (BTB domain-containing protein); PHISCL_05233 (Uncharacterized protein); PHISCL_06049 (Uncharacterized protein); PHISCL_06050 (Uncharacterized protein)
Mixed, incl. Protein of unknown function DUF3405, and Sporulation resulting in formation of a cellular spore: PHISCL_08364 (Uncharacterized protein); PHISCL_10828 (Methyltransferase); PHISCL_04690 (Uncharacterized protein); PHISCL_07531 (Uncharacterized protein); PHISCL_03858 (Uncharacterized protein)
Mixed, incl. Galactose metabolic process, and Domain of unknown function DUF2293: PHISCL_10142 (Uncharacterized protein); PHISCL_08795 (Uncharacterized protein); PHISCL_06232 (Uncharacterized protein); PHISCL_03800 (Uncharacterized protein); PHISCL_09001 (Uncharacterized protein); PHISCL_03076 (Uncharacterized protein); PHISCL_02921 (R3H domain protein); PHISCL_02648 (DUF2052 domain-containing protein); PHISCL_02030 (DUF2293 domain-containing protein); PHISCL_00809 (Uncharacterized protein); PHISCL_02920 (R3H domain protein); PHISCL_02510 (Uncharacterized protein)
Mixed, incl. SUZ domain, and Domain of unknown function DUF2293: PHISCL_03076 (Uncharacterized protein); PHISCL_02921 (R3H domain protein); PHISCL_02030 (DUF2293 domain-containing protein); PHISCL_02920 (R3H domain protein); PHISCL_02510 (Uncharacterized protein)
Mixed, incl. Sec39 domain, and Positive regulation of double-strand break repair via homologous recombination: PHISCL_10116 (Protein transport protein Sec39); PHISCL_09435 (Uncharacterized protein); PHISCL_07395 (Uncharacterized protein); PHISCL_07047 (Finger domain-containing protein); PHISCL_07290 (Palmitoyltransferase); PHISCL_07620 (Uncharacterized protein); PHISCL_07280 (Uncharacterized protein); PHISCL_02368 (Uncharacterized protein); PHISCL_02331 (GAL4); PHISCL_01209 (Uncharacterized protein); PHISCL_04655 (Uncharacterized protein); PHISCL_01254 (Protein transport protein Sec39); PHISCL_00417 (Uncharacterized protein)
Mixed, incl. Fungal transcription factor: PHISCL_07395 (Uncharacterized protein); PHISCL_07620 (Uncharacterized protein); PHISCL_07280 (Uncharacterized protein); PHISCL_02331 (GAL4); PHISCL_00417 (Uncharacterized protein)
Mixed, incl. Regulation of ion transmembrane transport, and GRAM domain: PHISCL_09557 (GRAM domain protein); PHISCL_10286 (Uncharacterized protein); PHISCL_10999 (GRAM domain protein); PHISCL_08749 (Leucine rich repeat protein); PHISCL_09786 (Uncharacterized protein); PHISCL_07918 (Nuclear migration protein); PHISCL_03667 (Ubiquitin conjugating enzyme); PHISCL_04890 (Uncharacterized protein); PHISCL_02712 (Uncharacterized protein); PHISCL_07846 (Uncharacterized protein); PHISCL_02452 (MARVEL domain-containing protein); PHISCL_02641 (Nuclear distribution protein); PHISCL_01677 (DUF4048 domain-containing protein); PHISCL_01611 (Uncharacterized protein); PHISCL_00661 (Uncharacterized protein); PHISCL_03248 (Uncharacterized protein); PHISCL_03666 (Ubiquitin conjugating enzyme)
Regulation of ion transmembrane transport, and GRAM domain: PHISCL_09557 (GRAM domain protein); PHISCL_10286 (Uncharacterized protein); PHISCL_10999 (GRAM domain protein); PHISCL_09786 (Uncharacterized protein); PHISCL_07918 (Nuclear migration protein); PHISCL_03667 (Ubiquitin conjugating enzyme); PHISCL_04890 (Uncharacterized protein); PHISCL_02712 (Uncharacterized protein); PHISCL_01611 (Uncharacterized protein); PHISCL_00661 (Uncharacterized protein); PHISCL_03666 (Ubiquitin conjugating enzyme)
Regulation of ion transmembrane transport: PHISCL_09557 (GRAM domain protein); PHISCL_10286 (Uncharacterized protein); PHISCL_09786 (Uncharacterized protein); PHISCL_07918 (Nuclear migration protein); PHISCL_04890 (Uncharacterized protein)
Mixed, incl. Astral microtubule organization, and 26S proteasome non-ATPase regulatory subunit 4: PHISCL_09433 (Serine threonine protein kinase); PHISCL_06768 (GPI-anchored cell surface glycoprotein); PHISCL_05615 (Uncharacterized protein); PHISCL_05889 (F-box and WD); PHISCL_05660 (Uncharacterized protein); PHISCL_02238 (Uncharacterized protein)
Mixed, incl. Marvel domain, and Leucine-rich repeat domain superfamily: PHISCL_08749 (Leucine rich repeat protein); PHISCL_07846 (Uncharacterized protein); PHISCL_02452 (MARVEL domain-containing protein); PHISCL_02641 (Nuclear distribution protein); PHISCL_01677 (DUF4048 domain-containing protein); PHISCL_03248 (Uncharacterized protein)
Mixed, incl. N-terminal protein acetyltransferase complex, and Cellular response to aldehyde: PHISCL_09172 (Short chain dehydrogenase); PHISCL_08198 (Acetyltransferase); PHISCL_07908 (Complex ARD1 subunit); PHISCL_07213 (Extracellular GDSL-like lipase acylhydrolase); PHISCL_07243 (Transcriptional regulator); PHISCL_07214 (Extracellular GDSL-like lipase acylhydrolase); PHISCL_07090 (WD repeat protein); PHISCL_04746 (Acetyltransferase); PHISCL_04653 (Peptidyl-tRNA hydrolase domain protein); PHISCL_04681 (Acetyltransferase); PHISCL_07379 (Short chain oxidoreductase CsgA); PHISCL_04279 (GNAT family acetyltransferase Nat4); PHISCL_07145 (Uncharacterized protein); PHISCL_04131 (Transcriptional regulator); PHISCL_02151 (Uncharacterized protein); PHISCL_02908 (FR47-like protein); PHISCL_03672 (GNAT family acetyltransferase); PHISCL_05688 (Aflatoxin biosynthesis ketoreductase nor-1); PHISCL_07541 (Uncharacterized protein); PHISCL_02774 (GNAT family acetyltransferase); PHISCL_00526 (Sm domain-containing protein); PHISCL_05538 (Short chain dehydrogenase); PHISCL_02909 (CADG); PHISCL_02696 (RNA methylase family protein); PHISCL_02851 (FAD dependent oxidoreductase); PHISCL_01364 (Short chain dehydrogenase); PHISCL_00538 (Cytoskeleton organization protein Dec1); PHISCL_00117 (Amino-acid N-acetyltransferase subunit Mak10)
Mixed, incl. Cellular response to aldehyde, and 7-methylguanosine RNA capping: PHISCL_09172 (Short chain dehydrogenase); PHISCL_07213 (Extracellular GDSL-like lipase acylhydrolase); PHISCL_07243 (Transcriptional regulator); PHISCL_07214 (Extracellular GDSL-like lipase acylhydrolase); PHISCL_07090 (WD repeat protein); PHISCL_07379 (Short chain oxidoreductase CsgA); PHISCL_04131 (Transcriptional regulator); PHISCL_02151 (Uncharacterized protein); PHISCL_05688 (Aflatoxin biosynthesis ketoreductase nor-1); PHISCL_07541 (Uncharacterized protein); PHISCL_02774 (GNAT family acetyltransferase); PHISCL_05538 (Short chain dehydrogenase); PHISCL_02696 (RNA methylase family protein); PHISCL_01364 (Short chain dehydrogenase)
SMN complex, and 7-methylguanosine RNA capping: PHISCL_07213 (Extracellular GDSL-like lipase acylhydrolase); PHISCL_07214 (Extracellular GDSL-like lipase acylhydrolase); PHISCL_07090 (WD repeat protein); PHISCL_02151 (Uncharacterized protein); PHISCL_07541 (Uncharacterized protein); PHISCL_02696 (RNA methylase family protein)
N-terminal protein acetyltransferase complex, and peptide-serine-N-acetyltransferase activity: PHISCL_08198 (Acetyltransferase); PHISCL_07908 (Complex ARD1 subunit); PHISCL_04746 (Acetyltransferase); PHISCL_04681 (Acetyltransferase); PHISCL_04279 (GNAT family acetyltransferase Nat4); PHISCL_07145 (Uncharacterized protein); PHISCL_03672 (GNAT family acetyltransferase); PHISCL_00526 (Sm domain-containing protein); PHISCL_00538 (Cytoskeleton organization protein Dec1); PHISCL_00117 (Amino-acid N-acetyltransferase subunit Mak10)
NatA complex, and Peptidyl-methionine modification: PHISCL_07908 (Complex ARD1 subunit); PHISCL_04746 (Acetyltransferase); PHISCL_07145 (Uncharacterized protein); PHISCL_03672 (GNAT family acetyltransferase); PHISCL_00538 (Cytoskeleton organization protein Dec1)
Mostly uncharacterized, incl. Tubular endosome, and C-5 cytosine methyltransferase: PHISCL_08285 (Transporter); PHISCL_07572 (MFS multidrug transporter); PHISCL_06227 (Uncharacterized protein); PHISCL_05599 (Uncharacterized protein); PHISCL_05102 (Major Facilitator Superfamily); PHISCL_04750 (Uncharacterized protein); PHISCL_06228 (Uncharacterized protein); PHISCL_10302 (Uncharacterized protein); PHISCL_09931 (Transporter); PHISCL_05598 (Uncharacterized protein); PHISCL_05117 (Transporter)
